One subsystem of Path2Models BMID000000140701, a genome-scale metabolic model of Drosophila yakuba: 16 reactions and 13 genes.
The model assigns no subsystems; reactions are grouped by the KEGG pathway of their KEGG reaction, so a group may be only a fragment of its pathway. Arrows are two-way because the pipeline did not curate directions.

reaction | equation | compartment | EC | gene rule | PMID
R08151 | S-adenosyl-L-homocysteine + juvenile hormone III <-> S-adenosyl-L-methionine + juvenile hormone III acid | intracellular | 2.1.1.- | jhamt [Dyak_GE13105] | -
R08152 | H2O + juvenile hormone III acid <-> (10S)-Juvenile hormone III acid diol | intracellular | - | Jheh3 [Dyak_GE13871] or Jheh2 [Dyak_GE13872] or Jheh1 [Dyak_GE13873] | -
R08150 | H2O + (10S)-Juvenile hormone III diol <-> H(+) + methanol + (10S)-Juvenile hormone III acid diol | intracellular | 3.1.1.59 | Dyak_GE11755 | -
juvenile hormone III acylhydrolase | H2O + juvenile hormone III <-> H(+) + methanol + juvenile hormone III acid | intracellular | 3.1.1.59 | Dyak_GE11755 | -
R08153 | H2O + juvenile hormone III <-> (10S)-Juvenile hormone III diol | intracellular | - | Jheh3 [Dyak_GE13871] or Jheh2 [Dyak_GE13872] or Jheh1 [Dyak_GE13873] | -
R08133 | 2,22,25-trideoxyecdysone <-> 3beta,5beta-Ketotriol | intracellular | - | phtm [Dyak_GE17743] | -
R08134 | 2-deoxyecdysone <-> 3beta,5beta-Ketotriol | intracellular | - | dib [Dyak_GE21407] | -
R08139 | 3-dehydroecdysone <-> 3-Dehydro-2-deoxyecdysone | intracellular | - | sad [Dyak_GE24206] | -
R08138 | 3-Dehydro-2-deoxyecdysone <-> 2,22-Dideoxy-3-dehydroecdysone | intracellular | - | dib [Dyak_GE21407] | -
R08136 | 2,22-Dideoxy-3-dehydroecdysone <-> 14alpha-Hydroxy-5beta-cholest-7-ene-3,6-dione | intracellular | - | phtm [Dyak_GE17743] | -
R08132 | cholesta-5,7-dien-3beta-ol <-> 14alpha-Hydroxy-5beta-cholest-7-ene-3,6-dione | intracellular | - | LOC6529128 [Dyak_GE19452] or spo [Dyak_GE20548] | -
ecdysone:oxygen 3-oxidoreductase | hydrogen peroxide + 3-dehydroecdysone <-> ecdysone + dioxygen | intracellular | 1.1.3.16 | LOC6524767 [Dyak_GE16082] | -
R08135 | ecdysone <-> 2-deoxyecdysone | intracellular | - | sad [Dyak_GE24206] | -
Ecdysone, hydrogen-donor:oxygen oxidoreductase (20-hydroxylating) | H2O + 20-hydroxyecdysone + an oxidized electron acceptor <-> ecdysone + AH2 + dioxygen | intracellular | 1.14.99.22 | shd [Dyak_GE22018] | -
R08143 | 20-hydroxyecdysone <-> 20,26-dihydroxyecdysone | intracellular | 1.14.-.- | Cyp18a1 [Dyak_GE15501] | -
R08147 | (2-trans-6-trans)-farnesoate <-> (2E,6E)-farnesyl methyl ester | intracellular | - | jhamt [Dyak_GE13105] | -

Subsystem: Insect hormone biosynthesis